D-alanine biosynthesis in Rhizobium grahamii

Class: Amino-acid biosynthesis. Proteins placed by automatic annotation (unreviewed entries).

Sub-pathway: D-alanine from L-alanine
Step 1 of 1: alanine racemase (EC 5.1.1.1). Genes: alr (FZ934_03715, A0A5Q0C2Z2), alr (FZ934_19225, A0A5Q0CFC0)
  L-alanine = D-alanine [RHEA:20249]
